Pathway: Gastric cancer - Myotis lucifugus (little brown bat)
KEGG pathway mlf05226
Organism: Myotis lucifugus (little brown bat) (Eukaryotes > Animals > Mammals > Chiroptera)
Genes are placed on KEGG's reference pathway by orthology. The organism may not use every step.
Class: Human Diseases > Cancer: specific types

Interactions and regulation (reference wiring, genes placed by orthology):
- Key: -> activation, -| inhibition, => induced expression, =| repressed expression, --- binding, -+- dissociation, ..> indirect effect, -/- lost interaction, ... state change.
- CDX2 => CDH17; REG4; ABCB1
- WNT1 group (WNT1, WNT2, WNT2B, WNT3, WNT5A, WNT5B, WNT6, WNT7A, WNT8A, WNT8B, WNT9B, WNT9A, WNT10A, WNT10B, WNT11, WNT16) -> the complex of LRP5/LRP6 + FZD7 group (FZD7, FZD1, FZD3, FZD4, FZD8, FZD5, FZD6, FZD9)
- FZD7 group -> DVL3/DVL2
- DVL3/DVL2 --- 102425438 [FRAT1]
- DVL3/DVL2 -| GSK3B
- the complex of AXIN1/AXIN2 + APC2/APC + GSK3B -| the complex of CSNK1A1 + CTNNB1 (phosphorylation)
- CTNNB1 -> TCF7 group (TCF7, TCF7L1, TCF7L2, LEF1)
- TCF7 group => MYC; CCND1
- Retinoate/9-cis-Retinoic acid -> the complex of RARB + RXRA/RXRB/RXRG (missing interaction)
- TP53 -/- CDKN1A; GADD45A/GADD45B/GADD45G; BAX; BAK1; DDB2; POLK
- EGF -> the complex of ERBB2 + EGFR
- the complex of ERBB2 + EGFR -> SHC1/SHC3/SHC4; PIK3CD group (PIK3CD, PIK3CA, PIK3CB, PIK3R3, PIK3R1, PIK3R2, 102419324 [PIK3R1_2_3], 102441522 [PIK3R1_2_3])
- SHC1/SHC3/SHC4 -> GRB2
- GRB2 -> SOS2/SOS1
- SOS2/SOS1 -> KRAS/NRAS
- KRAS/NRAS -> ARAF/BRAF/RAF1
- ARAF/BRAF/RAF1 -> MAP2K1/MAP2K2 (phosphorylation)
- MAP2K1/MAP2K2 -> MAPK1/MAPK3 (phosphorylation)
- PIK3CD group -> Phosphatidylinositol-3,4,5-trisphosphate
- Phosphatidylinositol-3,4,5-trisphosphate -> AKT3/AKT2/102443279 [AKT]
- AKT3/AKT2/102443279 [AKT] -> MTOR (indirect effect)
- AKT3/AKT2/102443279 [AKT] -| TP53 (phosphorylation)
- TP53 -| BCL2
- MTOR -> RPS6KB2/RPS6KB1
- TERT -> DNA
- TGFB1/TGFB2/TGFB3 -> the complex of TGFBR1 + TGFBR2
- the complex of TGFBR1 + TGFBR2 -/- SMAD2/SMAD3
- SMAD2/SMAD3 --- SMAD4
- SMAD2/SMAD3 => CDKN2B; CDKN1A (missing interaction)
- CDKN1B -| the complex of CCNE2/CCNE1 + CDK2 (missing interaction)
- the complex of CCNE2/CCNE1 + CDK2 phosphorylates RB1
- RB1 -+- E2F1/E2F2/E2F3
- CDH1 --- CTNNA3/CTNNA1/CTNNA2; JUP
- CDH1 --- CTNNB1 (missing interaction)
- HGF -> MET
- MET -> GRB2; GAB1
- GAB1 -> PIK3CD group
- AKT3/AKT2/102443279 [AKT] -| GSK3B
- TERT -> DNA
- TP53 => CDKN1A; GADD45A/GADD45B/GADD45G; BAX; BAK1; DDB2; POLK (missing interaction)

Genes:
- WNT2 (102417121): protein Wnt-2 [K00182]
- WNT2B (102440610): LOW QUALITY PROTEIN: protein Wnt-2b [K00182]
- WNT3 (102429304): proto-oncogene Wnt-3 [K00312]
- WNT5A (102422483): protein Wnt-5a [K00444]
- WNT5B (102436468): protein Wnt-5b [K00444]
- WNT6 (102420490): protein Wnt-6 [K00445]
- WNT7A (102440256): protein Wnt-7a [K00572]
- WNT8A (102417803): protein Wnt-8a isoform X1 [K00714]
- WNT8B (102427177): protein Wnt-8b [K00714]
- PIK3CD (102422649): LOW QUALITY PROTEIN: phosphatidylinositol 4,5-bisphosphate 3-kinase catalytic subunit delta isoform [K00922; EC 2.7.1.153]
- PIK3CA (102433534): phosphatidylinositol 4,5-bisphosphate 3-kinase catalytic subunit alpha isoform isoform X1 [K00922; EC 2.7.1.153]
- PIK3CB (102441064): phosphatidylinositol 4,5-bisphosphate 3-kinase catalytic subunit beta isoform isoform X1 [K00922; EC 2.7.1.153]
- WNT9B (102417616): protein Wnt-9b [K01064]
- WNT9A (102427165): protein Wnt-9a [K01064]
- WNT10A (102425605): protein Wnt-10a isoform X1 [K01357]
- WNT10B (102436360): protein Wnt-10b [K01357]
- WNT11 (102429600): protein Wnt-11 isoform X1 [K01384]
- WNT16 (102440107): LOW QUALITY PROTEIN: protein Wnt-16 [K01558]
- APC2 (102420488): adenomatous polyposis coli protein 2 isoform X1 [K02085]
- APC (102438347): adenomatous polyposis coli protein isoform X2 [K02085]
- CTNNB1 (102441147): catenin beta-1 isoform X1 [K02105]
- AXIN1 (102421524): axin-1 isoform X1 [K02157]
- BAX (102417074): apoptosis regulator BAX [K02159]
- BCL2 (102432611): LOW QUALITY PROTEIN: apoptosis regulator Bcl-2 [K02161]
- CDK2 (102440300): cyclin-dependent kinase 2 isoform X1 [K02206; EC 2.7.11.22]
- FZD3 (102437539): frizzled-3 isoform X1 [K02329]
- DVL3 (102419260): segment polarity protein dishevelled homolog DVL-3 [K02353]
- DVL2 (102424701): segment polarity protein dishevelled homolog DVL-2 [K02353]
- FZD4 (102432960): frizzled-4 isoform X1 [K02354]
- FZD8 (102420951): LOW QUALITY PROTEIN: frizzled-8 [K02375]
- FZD5 (102429852): LOW QUALITY PROTEIN: frizzled-5 [K02375]
- FZD6 (102442257): frizzled-6 [K02376]
- FZD7 (102433622): frizzled-7 [K02432]
- FZD1 (102438581): frizzled-1 [K02432]
- TCF7 (102433022): transcription factor 7 isoform X4 [K02620]
- 102419324: LOW QUALITY PROTEIN: phosphatidylinositol 3-kinase regulatory subunit beta-like [K02649]
- PIK3R3 (102426106): phosphatidylinositol 3-kinase regulatory subunit gamma [K02649]
- PIK3R1 (102427890): phosphatidylinositol 3-kinase regulatory subunit alpha isoform X2 [K02649]
- PIK3R2 (102429230): phosphatidylinositol 3-kinase regulatory subunit beta [K02649]
- 102441522: LOW QUALITY PROTEIN: phosphatidylinositol 3-kinase regulatory subunit beta-like [K02649]
- FZD9 (102435819): LOW QUALITY PROTEIN: frizzled-9 [K02842]
- LRP5 (102423336): LOW QUALITY PROTEIN: low-density lipoprotein receptor-related protein 5 [K03068]
- LRP6 (102427391): low-density lipoprotein receptor-related protein 6 isoform X1 [K03068]
- 102425438: proto-oncogene FRAT1 [K03069]
- GSK3B (102428794): glycogen synthase kinase-3 beta isoform X13 [K03083; EC 2.7.11.26]
- SOS2 (102437531): son of sevenless homolog 2 isoform X1 [K03099]
- SOS1 (102442926): son of sevenless homolog 1 [K03099]
- WNT1 (102433775): proto-oncogene Wnt-1 [K03209]
- POLK (102435990): DNA polymerase kappa isoform X1 [K03511; EC 2.7.7.7]
- EGF (102424256): pro-epidermal growth factor [K04357]
- FGF16 (102420818): fibroblast growth factor 16 [K04358]
- FGF6 (102421786): fibroblast growth factor 6 [K04358]
- FGF5 (102422136): fibroblast growth factor 5 isoform X1 [K04358]
- FGF4 (102426314): fibroblast growth factor 4 [K04358]
- FGF17 (102426451): fibroblast growth factor 17 isoform X1 [K04358]
- FGF3 (102426634): fibroblast growth factor 3 [K04358]
- FGF22 (102428528): fibroblast growth factor 22 isoform X1 [K04358]
- FGF7 (102428863): fibroblast growth factor 7 [K04358]
- FGF8 (102429928): LOW QUALITY PROTEIN: fibroblast growth factor 8 [K04358]
- FGF20 (102432454): fibroblast growth factor 20 [K04358]
- FGF10 (102438838): fibroblast growth factor 10 [K04358]
- FGF18 (102440432): fibroblast growth factor 18 [K04358]
- FGF9 (102442835): fibroblast growth factor 9 [K04358]
- EGFR (102435209): epidermal growth factor receptor [K04361; EC 2.7.10.1]
- GRB2 (102421027): growth factor receptor-bound protein 2 isoform X1 [K04364]
- BRAF (102435241): LOW QUALITY PROTEIN: serine/threonine-protein kinase B-raf [K04365; EC 2.7.11.1]
- RAF1 (102434453): RAF proto-oncogene serine/threonine-protein kinase isoform X1 [K04366; EC 2.7.11.1]
- MAP2K1 (102417411): dual specificity mitogen-activated protein kinase kinase 1 isoform X2 [K04368; EC 2.7.12.2]
- MAP2K2 (102423748): dual specificity mitogen-activated protein kinase kinase 2 [K04369; EC 2.7.12.2]
- MAPK1 (102417755): mitogen-activated protein kinase 1 [K04371; EC 2.7.11.24]
- MAPK3 (102422236): mitogen-activated protein kinase 3 [K04371; EC 2.7.11.24]
- MYC (102426511): myc proto-oncogene protein [K04377]
- AXIN2 (102432404): axin-2 [K04385]
- TGFBR2 (102434274): TGF-beta receptor type-2 [K04388; EC 2.7.11.30]
- GADD45A (102427327): growth arrest and DNA damage-inducible protein GADD45 alpha isoform X1 [K04402]
- GADD45B (102428736): growth arrest and DNA damage-inducible protein GADD45 beta [K04402]
- GADD45G (102429644): growth arrest and DNA damage-inducible protein GADD45 gamma [K04402]
- TP53 (102431418): cellular tumor antigen p53 isoform X2 [K04451]
- AKT3 (102439923): RAC-gamma serine/threonine-protein kinase isoform X1 [K04456; EC 2.7.11.1]
- AKT2 (102443221): RAC-beta serine/threonine-protein kinase [K04456; EC 2.7.11.1]
- 102443279: leukocyte immunoglobulin-like receptor subfamily A member 6 [K04456; EC 2.7.11.1]
- TCF7L1 (102417756): transcription factor 7-like 1 [K04490]
- TCF7L2 (102428683): transcription factor 7-like 2 isoform X5 [K04491]
- LEF1 (102439262): lymphoid enhancer-binding factor 1 isoform X3 [K04492]
- SMAD2 (102429768): mothers against decapentaplegic homolog 2 isoform X1 [K04500]
- SMAD4 (102419263): mothers against decapentaplegic homolog 4 isoform X1 [K04501]
- CCND1 (102441858): G1/S-specific cyclin-D1 isoform X1 [K04503]
- TGFBR1 (102433176): TGF-beta receptor type-1 [K04674; EC 2.7.11.30]
- CDKN2B (102442800): cyclin-dependent kinase 4 inhibitor B [K04685]
- RPS6KB2 (102429245): ribosomal protein S6 kinase beta-2 isoform X2 [K04688; EC 2.7.11.1]
- RPS6KB1 (102433676): ribosomal protein S6 kinase beta-1 isoform X1 [K04688; EC 2.7.11.1]
- ERBB2 (102427788): receptor tyrosine-protein kinase erbB-2 [K05083; EC 2.7.10.1]
- MET (102441042): hepatocyte growth factor receptor isoform X1 [K05099; EC 2.7.10.1]
- HGF (102441297): hepatocyte growth factor isoform X1 [K05460]
- ABCB1 (102422812): multidrug resistance protein 1 [K05658; EC 7.6.2.2]
- CDH1 (102430843): cadherin-1 isoform X2 [K05689]
- CTNNA3 (102420650): catenin alpha-3 [K05691]
- CTNNA1 (102438484): catenin alpha-1 isoform X1 [K05691]
- CTNNA2 (102439453): catenin alpha-2 isoform X4 [K05691]
- SHC1 (102430334): SHC-transforming protein 1 isoform X2 [K06279]
- RB1 (102436007): LOW QUALITY PROTEIN: retinoblastoma-associated protein [K06618]
- E2F3 (102422093): transcription factor E2F3 isoform X1 [K06620]
- CDKN1B (102429961): cyclin-dependent kinase inhibitor 1B [K06624]
- CDKN1A (102439094): cyclin-dependent kinase inhibitor 1 isoform X2 [K06625]
- CCNE2 (102429544): G1/S-specific cyclin-E2 isoform X1 [K06626]
- CCNE1 (102431579): G1/S-specific cyclin-E1 [K06626]
- CDH17 (102424370): cadherin 17, LI cadherin [K06811]
- MTOR (102434974): LOW QUALITY PROTEIN: serine/threonine-protein kinase mTOR [K07203; EC 2.7.11.1]
- KRAS (102431999): GTPase KRas isoform X1 [K07827]
- NRAS (102430744): GTPase NRas [K07828]
- RXRA (102430829): retinoic acid receptor RXR-alpha [K08524]
- RXRB (102442015): retinoic acid receptor RXR-beta isoform X1 [K08525]
- RXRG (102437396): retinoic acid receptor RXR-gamma [K08526]
- RARB (102425322): retinoic acid receptor beta isoform X1 [K08528]
- MLH1 (102431806): DNA mismatch repair protein Mlh1 isoform X1 [K08734]
- ARAF (102420799): serine/threonine-protein kinase A-Raf [K08845; EC 2.7.11.1]
- CSNK1A1 (102433998): casein kinase I isoform X4 [K08957; EC 2.7.11.1]
- E2F2 (102418995): transcription factor E2F2 [K09389]
- GAB1 (102428634): GRB2-associated-binding protein 1 isoform X3 [K09593]
- JUP (102421982): junction plakoglobin isoform X1 [K10056]
- DDB2 (102422583): DNA damage-binding protein 2 [K10140]
- TERT (102424129): LOW QUALITY PROTEIN: telomerase reverse transcriptase [K11126; EC 2.7.7.49]
- TGFB1 (102435068): transforming growth factor beta-1 [K13375]
- TGFB2 (102431488): transforming growth factor beta-2 isoform X1 [K13376]
- TGFB3 (102441450): transforming growth factor beta-3 [K13377]
- BAK1 (102437326): LOW QUALITY PROTEIN: bcl-2 homologous antagonist/killer [K14021]
- SHC3 (102435382): LOW QUALITY PROTEIN: SHC-transforming protein 3 [K17448]
- SHC4 (102431548): LOW QUALITY PROTEIN: SHC-transforming protein 4 [K17449]
- E2F1 (102421766): LOW QUALITY PROTEIN: transcription factor E2F1 [K17454]
- FGF1 (102431344): fibroblast growth factor 1 [K18496]
- FGF2 (111825710): fibroblast growth factor 2 [K18497]
- CDX2 (102442907): homeobox protein CDX2 [K22234]
- REG4 (102420571): regenerating islet-derived protein 4 [K22244]
- FGF23 (102432233): LOW QUALITY PROTEIN: fibroblast growth factor 23 [K22428]
- FGF21 (102432520): fibroblast growth factor 21 [K22429]
- 102439118: fibroblast growth factor 21 [K22429]
- FGF19 (102426004): fibroblast growth factor 19 [K22603]
- SMAD3 (102427892): mothers against decapentaplegic homolog 3 isoform X1 [K23605]
